Cysteine and methionine metabolism in Sphingomonas sp. MM-1
Subsystem of Path2Models BMID000000142164, a genome-scale metabolic model of Sphingomonas sp. MM-1. It holds 27 reactions and 21 genes.
The model assigns no subsystems; reactions are grouped by the KEGG pathway of their KEGG reaction, so a group may be only a fragment of its pathway. Arrows are two-way because the pipeline did not curate directions.

reaction | equation | compartment | EC | gene rule | PMID
ATP:L-aspartate 4-phosphotransferase | ATP + L-aspartate(1-) <-> 4-phosphonato-L-aspartic acid(2-) + ADP | intracellular | 2.7.2.4 | G432_17555 | -
L-Aspartate-4-semialdehyde:NADP+ oxidoreductase (phosphorylating) | H(+) + 4-phosphonato-L-aspartic acid(2-) + NADPH <-> L-aspartate 4-semialdehyde + NADP(+) + phosphate | intracellular | 1.2.1.11 | G432_00910 | -
L-Homoserine:NAD+ oxidoreductase | H(+) + NADH(2-) + L-aspartate 4-semialdehyde <-> L-homoserine zwitterion + NAD(+) | intracellular | 1.1.1.3 | G432_09610 | -
L-homoserine:NADP+ oxidoreductase | H(+) + L-aspartate 4-semialdehyde + NADPH <-> L-homoserine zwitterion + NADP(+) | intracellular | 1.1.1.3 | G432_09610 | -
Succinyl-CoA:L-homoserine O-succinyltransferase | CoA + O-succinyl-L-homoserinate(1-) <-> L-homoserine zwitterion + succinyl-CoA(5-) | intracellular | 2.3.1.46 | G432_01935 | -
L-cystathionine L-homocysteine-lyase (deaminating; pyruvate-forming) | H2O + L-cystathionine dizwitterion <-> homocysteine zwitterion + NH4(+) + pyruvate | intracellular | 4.4.1.8 | G432_09770 | -
O4-succinyl-L-homoserine:hydrogen sulfide S-(3-amino-3-carboxypropyl)transferase | O-succinyl-L-homoserinate(1-) + hydrogen sulfide <-> homocysteine zwitterion + succinate(2-) | intracellular | 2.5.1.-, 2.5.1.48, 4.2.99.9 | G432_02230 | -
5-Methyltetrahydrofolate:L-homocysteine S-methyltransferase | L-methionine zwitterion + (6S)-5,6,7,8-tetrahydrofolate <-> homocysteine zwitterion + 5-methyltetrahydrofolate(2-) | intracellular | 2.1.1.13, 2.1.1.14 | G432_16555 or G432_16560 | -
S-Adenosyl-L-homocysteine hydrolase | S-adenosyl-L-homocysteine + H2O <-> homocysteine zwitterion + adenosine | intracellular | 3.3.1.1 | G432_16505 | -
O-acetyl-L-homoserine:hydrogen sulfide S-(3-amino-3-carboxypropyl)transferase | O-acetyl-L-homoserine zwitterion + hydrogen sulfide <-> homocysteine zwitterion + acetate | intracellular | 2.5.1.49, 4.2.99.10, 4.2.99.8 | G432_10970 | -
O3-acetyl-L-serine:hydrogen-sulfide 2-amino-2-carboxyethyltransferase | acetate + L-cysteine zwitterion <-> O-acetyl-L-serine zwitterion + hydrogen sulfide | intracellular | 2.5.1.47, 2.5.1.49, 2.5.1.65, 4.2.99.8 | G432_03700 or G432_05610 | -
acetyl-CoA:L-serine O-acetyltransferase | CoA + O-acetyl-L-serine zwitterion <-> acetyl-CoA(4-) + L-serine | intracellular | 2.3.1.30 | G432_01560 or G432_13325 or G432_17385 | -
L-Serine hydro-lyase | 2-aminoacrylic acid + H2O <-> L-serine | intracellular | 4.3.1.17 | G432_11570 | -
L-Cysteine hydrogen-sulfide-lyase (deaminating; pyruvate-forming) | H2O + L-cysteine zwitterion <-> H(+) + NH4(+) + pyruvate + hydrogen sulfide | intracellular | 4.1.99.1, 4.4.1.1, 4.4.1.8 | G432_09770 | -
L-methionine methanethiol-lyase (deaminating;2-oxobutanoate-forming) | H2O + L-methionine zwitterion <-> NH4(+) + 2-oxobutanoate + methanethiol | intracellular | 4.4.1.11 | G432_10705 | -
L-Cystine L-Cysteine-lyase (deaminating) | H2O + L-cystine zwitterion <-> NH4(+) + pyruvate + 3-disulfanyl-L-alanine zwitterion | intracellular | 4.4.1.1, 4.4.1.8 | G432_09770 | -
3-Mercaptopyruvate:cyanide sulfurtransferase | pyruvate + trioxidosulfanidosulfate(1-) <-> 3-mercaptopyruvate + HSO(3)(-) | intracellular | 2.8.1.2 | G432_09765 | -
L-cysteine:2-oxoglutarate aminotransferase | 2-oxoglutarate + L-cysteine zwitterion <-> 3-mercaptopyruvate + glutamate(1-) | intracellular | 2.6.1.1 | G432_11895 | -
L-Cysteine:2-oxoglutarate aminotransferase | 2-oxoglutarate + L-cysteine zwitterion <-> 3-mercaptopyruvate + L-glutamate | intracellular | 2.6.1.1, 2.6.1.3 | G432_11895 | -
L-cysteate:2-oxoglutarate aminotransferase | 2-oxoglutarate + L-cysteate(1-) <-> 3-sulfonatopyruvate(2-) + L-glutamate | intracellular | 2.6.1.1 | G432_11895 | -
3-sulfino-L-alanine:2-oxoglutarate aminotransferase | 2-oxoglutarate + 3-sulfino-L-alanine <-> 3-sulfinyl-pyruvate + L-glutamate | intracellular | 2.6.1.-, 2.6.1.1 | G432_11895 | -
O-acetyl-L-homoserine acetate-lyase (L-homocysteine forming) | H(+) + thioredoxin + trioxidosulfanidosulfate(1-) + O-acetyl-L-homoserine zwitterion <-> homocysteine zwitterion + thioredoxin disulfide + acetate + HSO(3)(-) | intracellular | 2.5.1.49 | G432_10970 | -
S-Adenosyl-L-methionine:L-homocysteine S-methyltransferase | H(+) + S-adenosyl-L-homocysteine + L-methionine zwitterion <-> homocysteine zwitterion + S-adenosyl-L-methionine | intracellular | 2.1.1.-, 2.1.1.10 | G432_16555 or G432_16560 | -
ATP:L-methionine S-adenosyltransferase | H2O + ATP + L-methionine zwitterion <-> diphosphate(3-) + S-adenosyl-L-methionine + phosphate | intracellular | 2.5.1.6 | G432_04560 | -
S-Adenosyl-L-methionine:DNA (cytosine-5-)-methyltransferase | H(+) + a DNA 5-methylcytosine + S-adenosyl-L-homocysteine <-> DNA-Cytosines + S-adenosyl-L-methionine | intracellular | 2.1.1.37 | G432_05025 | -
Trimethylaminoacetate:L-homosysteine S-methyltransferase | homocysteine zwitterion + betaine <-> N,N-dimethylglycine zwitterion + L-methionine zwitterion | intracellular | 2.1.1.5 | G432_16555 or G432_16560 | -
5-Methyltetrahydropteroyltri-L-glutamate:L-homocysteine S-methyltransferase | homocysteine zwitterion + 5-methyltetrahydropteroyltri-L-glutamate(4-) <-> tetrahydropteroyltri-L-glutamate(4-) + L-methionine zwitterion | intracellular | 2.1.1.14 | G432_16555 or G432_16560 | -